Protein homeostasis > ubiquitin-proteasome system > membrane-associated protein degradation > ER-associated protein degradation (ERAD) > HRD1 E3 ubiquitin ligase complex
Amborella trichopoda, MapMan bin assignment (PLAZA 5.0)

Identifier: 19.2.4.2.1
Parent bin: Protein homeostasis > ubiquitin-proteasome system > membrane-associated protein degradation > ER-associated protein degradation (ERAD)
Child terms with annotated genes: Protein homeostasis > ubiquitin-proteasome system > membrane-associated protein degradation > ER-associated protein degradation (ERAD) > HRD1 E3 ubiquitin ligase complex > E3 ubiquitin ligase component HRD1 (1); Protein homeostasis > ubiquitin-proteasome system > membrane-associated protein degradation > ER-associated protein degradation (ERAD) > HRD1 E3 ubiquitin ligase complex > E2 ubiquitin-conjugating component Ubc7/13/14 (2); Protein homeostasis > ubiquitin-proteasome system > membrane-associated protein degradation > ER-associated protein degradation (ERAD) > HRD1 E3 ubiquitin ligase complex > adaptor protein component HRD3 (1); Protein homeostasis > ubiquitin-proteasome system > membrane-associated protein degradation > ER-associated protein degradation (ERAD) > HRD1 E3 ubiquitin ligase complex > substrate recruitment component OS9 (1); Protein homeostasis > ubiquitin-proteasome system > membrane-associated protein degradation > ER-associated protein degradation (ERAD) > HRD1 E3 ubiquitin ligase complex > associated plant-specific component EBS7 (1); Protein homeostasis > ubiquitin-proteasome system > membrane-associated protein degradation > ER-associated protein degradation (ERAD) > HRD1 E3 ubiquitin ligase complex > associated plant-specific component PAWH (1)

Protein homeostasis > ubiquitin-proteasome system > membrane-associated protein degradation > ER-associated protein degradation (ERAD) > HRD1 E3 ubiquitin ligase complex > E3 ubiquitin ligase component HRD1 (1):
- ATR0743G218

Protein homeostasis > ubiquitin-proteasome system > membrane-associated protein degradation > ER-associated protein degradation (ERAD) > HRD1 E3 ubiquitin ligase complex > E2 ubiquitin-conjugating component Ubc7/13/14 (2):
ATR0693G422, ATR0559G136

Protein homeostasis > ubiquitin-proteasome system > membrane-associated protein degradation > ER-associated protein degradation (ERAD) > HRD1 E3 ubiquitin ligase complex > adaptor protein component HRD3 (1):
ATR0753G133

Protein homeostasis > ubiquitin-proteasome system > membrane-associated protein degradation > ER-associated protein degradation (ERAD) > HRD1 E3 ubiquitin ligase complex > substrate recruitment component OS9 (1):
- ATR0767G116

Protein homeostasis > ubiquitin-proteasome system > membrane-associated protein degradation > ER-associated protein degradation (ERAD) > HRD1 E3 ubiquitin ligase complex > associated plant-specific component EBS7 (1):
- ATR0626G110

Protein homeostasis > ubiquitin-proteasome system > membrane-associated protein degradation > ER-associated protein degradation (ERAD) > HRD1 E3 ubiquitin ligase complex > associated plant-specific component PAWH (1):
- ATR0697G021
